A KEGG organism pathway
Organism: Carica papaya (papaya) (Eukaryotes > Plants > Eudicots > Papaya family)
The steps and any description are KEGG's general ones. This genome's genes are matched to them by orthology.

[Reactions]
Cinnamoyl-CoA => p-Coumaroyl-CoA. Cinnamoyl-CoA + [Reduced NADPH---hemoprotein reductase] + Oxygen <=> p-Coumaroyl-CoA + [Oxidized NADPH---hemoprotein reductase] + H2O (R08815, EC 1.14.14.91). Catalysed by trans-cinnamate 4-monooxygenase: 110809815, C4H (110823746).
p-Coumaroyl-CoA => 4-Coumaroylshikimate. p-Coumaroyl-CoA + Shikimate <=> CoA + 4-Coumaroylshikimate (R02416, EC 2.3.1.133). Catalysed by shikimate O-hydroxycinnamoyltransferase: SHT (110811058), 110815640, 110815641, 110815680, 110815765, HCT (110821129).
4-Coumaroylshikimate => 5-O-Caffeoylshikimic acid. 4-Coumaroylshikimate + [Reduced NADPH---hemoprotein reductase] + Oxygen <=> 5-O-Caffeoylshikimic acid + [Oxidized NADPH---hemoprotein reductase] + H2O (R06582, EC 1.14.14.96). Catalysed by 5-O-(4-coumaroyl)-D-quinate 3'-monooxygenase: CYP98A3 (110811301).
5-O-Caffeoylshikimic acid => Caffeoyl-CoA. 5-O-Caffeoylshikimic acid + CoA <=> Caffeoyl-CoA + Shikimate (R07433, EC 2.3.1.133). Catalysed by shikimate O-hydroxycinnamoyltransferase: SHT, 110815640, 110815641, 110815680, 110815765, HCT.
Caffeoyl-CoA => Feruloyl-CoA. S-Adenosyl-L-methionine + Caffeoyl-CoA <=> S-Adenosyl-L-homocysteine + Feruloyl-CoA (R01942, EC 2.1.1.104). Catalysed by caffeoyl-CoA O-methyltransferase: CCOAOMT1 (110806685), 110809744, 110823824.
p-Coumaroyl-CoA => p-Coumaroyl quinic acid. p-Coumaroyl-CoA + Quinate <=> CoA + p-Coumaroyl quinic acid (R07432, EC 2.3.1.133). Catalysed by shikimate O-hydroxycinnamoyltransferase: SHT, 110815640, 110815641, 110815680, 110815765, HCT.
p-Coumaroyl quinic acid => Chlorogenate. p-Coumaroyl quinic acid + [Reduced NADPH---hemoprotein reductase] + Oxygen <=> Chlorogenate + [Oxidized NADPH---hemoprotein reductase] + H2O (R04342, EC 1.14.14.96). Catalysed by 5-O-(4-coumaroyl)-D-quinate 3'-monooxygenase: CYP98A3.
Chlorogenate => Caffeoyl-CoA. Caffeoyl-CoA + Quinate <=> CoA + Chlorogenate (R01945, EC 2.3.1.133). Catalysed by shikimate O-hydroxycinnamoyltransferase: SHT, 110815640, 110815641, 110815680, 110815765, HCT.

Name of this pathway: Stilbenoid, diarylheptanoid and gingerol biosynthesis - Carica papaya (papaya)
KEGG pathway cpap00945
Class: Metabolism > Biosynthesis of other secondary metabolites
